Organism: Mucilaginibacter pineti. Proteins placed by automatic annotation (unreviewed entries).

Sub-pathway: UDP-alpha-D-glucuronate from UDP-alpha-D-glucose
Step 1 of 1: UDP-glucose 6-dehydrogenase (EC 1.1.1.22). Genes: SAMN05216464_102113 (A0A1G6WAM8)
  UDP-alpha-D-glucose + 2 NAD(+) + H2O = UDP-alpha-D-glucuronate + 2 NADH + 3 H(+) [RHEA:23596]

Pathway: UDP-alpha-D-glucuronate biosynthesis (nucleotide-sugar biosynthesis) in Mucilaginibacter pineti.
